A KEGG organism pathway
Organism: Microbacterium horticulturae (Prokaryotes > Bacteria > Actinomycetota > Microbacterium)
The steps and any description are KEGG's general ones. This genome's genes are matched to them by orthology.
Only part of this genome's gene assignments is listed here.

[Reactions]
- Succinate <=> Fumarate. Quinone + Succinate <=> Hydroquinone + Fumarate (R02164, EC 1.3.5.1). Catalysed by succinate dehydrogenase flavoprotein subunit: sdhA (PU630_12000); succinate dehydrogenase cytochrome b subunit: sdhC (PU630_11990).
- Phosphoenolpyruvate => Oxaloacetate. Orthophosphate + Oxaloacetate <=> H2O + Phosphoenolpyruvate + CO2 (R00345, EC 4.1.1.31). Catalysed by phosphoenolpyruvate carboxylase: PU630_10185.
- Succinate => Succinyl-CoA. ATP + Succinate + CoA <=> ADP + Orthophosphate + Succinyl-CoA (R00405, EC 6.2.1.5). Catalysed by succinyl-CoA synthetase alpha subunit: sucD (PU630_12580); succinyl-CoA synthetase beta subunit: sucC (PU630_12585).
- 2-Oxoglutarate => Isocitrate. Isocitrate + NADP+ <=> 2-Oxoglutarate + CO2 + NADPH + H+ (R00267, EC 1.1.1.42). Catalysed by isocitrate dehydrogenase: PU630_12505.
- Isocitrate => cis-Aconitate. Isocitrate <=> cis-Aconitate + H2O (R01900, EC 4.2.1.3). Catalysed by aconitate hydratase A / 2-methylisocitrate dehydratase: acnA (PU630_12275).
- cis-Aconitate => Citrate. Citrate <=> cis-Aconitate + H2O (R01325, EC 4.2.1.3). Catalysed by aconitate hydratase A / 2-methylisocitrate dehydratase: acnA.
- Acetyl-CoA <=> Acetyl phosphate. Acetyl-CoA + Orthophosphate <=> CoA + Acetyl phosphate (R00230, EC 2.3.1.8). Catalysed by phosphate acetyltransferase: pta (PU630_04210).
- Acetate => Acetyl-CoA. ATP + Acetate + CoA <=> AMP + Diphosphate + Acetyl-CoA (R00235, EC 6.2.1.1). Catalysed by acetyl-CoA synthetase: acs (PU630_04360).

The pathway described above: Carbon fixation pathways in prokaryotes - Microbacterium horticulturae
KEGG pathway mhot00720
Class: Metabolism > Energy metabolism

[Modules complete in this genome]
- Phosphate acetyltransferase-acetate kinase pathway, acetyl-CoA => acetate (M00579)
